Organism: Plasmodium yoelii yoelii. Proteins placed by automatic annotation (unreviewed entries).

Member: glutamate synthase (NADH) (EC 1.4.1.14). Genes: PY03719 (Q7RIA7)
  2 L-glutamate + NAD(+) = L-glutamine + 2-oxoglutarate + NADH + H(+) [RHEA:13753]

Pathway: nitrogen metabolism (energy metabolism) in Plasmodium yoelii yoelii.
